AGORA2 Xanthomonas massiliensis CSUR P2129, a genome-scale metabolic model of Xanthomonas massiliensis CSUR P2129: subsystems with one or two reactions

Transport, extracellular
- Benzamide [extracellular space] <=> Benzamide [periplasm]. Benzamide diffusion extracellular to periplasm, no gene assigned.

Ascorbate and aldarate metabolism
- 2,5-diketo-D-gluconate + H+ + NADPH <=> 5-Dehydro-D-gluconate + NADP+ in the cytosol. 2,5-diketo-D-gluconate reductase (NADPH), encoded by BN3794_RS09865.

Methane metabolism
- hydroxymethylglutathione + NAD+ <=> S-formylglutathionate(1-) + H+ + NADH in the cytosol. formaldehyde dehydrogenase (EC 1.1.1, 1.1.1.284), encoded by BN3794_RS04495.
- S-(hydroxymethyl)glutathione(1-) + NADP+ <=> S-formylglutathionate(1-) + H+ + NADPH in the cytosol. S-(hydroxymethyl)glutathione:NADP+ oxidoreductase (EC 1.1.1.284), encoded by BN3794_RS04495.

Nucleotide sugar metabolism
- dTTP + D-Glucose 1-phosphate + H+ => dTDP-glucose(2-) + Diphosphate in the cytosol. Glucose-1-Phosphate Thymidylyltransferase (EC 2.7.7.24), encoded by BN3794_RS03920.
- dTDP-glucose(2-) => dTDP-4-dehydro-6-deoxy-alpha-D-glucose(2-) + H2O in the cytosol. DTDPglucose 4, 6-Dehydratase (EC 4.2.1.46), encoded by BN3794_RS03915.

Miscellaneous
- CO2 + H2O <=> H+ + Bicarbonate in the cytosol. Carboxylic Acid Dissociation (EC 4.2.1.1), encoded by BN3794_RS10465 or BN3794_RS08240.

Geraniol degradation
- 3-Hydroxy-3-(4-methylpent-3-en-1-yl)glutaryl-CoA <=> 7-Methyl-3-oxo-6-octenoyl-CoA + Acetate in the cytosol. 3-hydroxy-3-(4-methylpent-3-en-1-yl)glutaryl-CoA acetate-lyase, encoded by BN3794_RS07155 or BN3794_RS00835.

Squalene and cholesterol synthesis
- Isopentenyl diphosphate <=> Dimethylallyl diphosphate in the cytosol. Isopentenyl-Diphosphate D-Isomerase (EC 5.3.3.2), encoded by BN3794_RS14840.

Oxidative phosphorylation
- H2O + Diphosphate => H+ + 2 phosphate in the cytosol. Inorganic Diphosphatase (EC 3.6.1.1), encoded by BN3794_RS04695.

Drug metabolism
- 2 H+ [periplasm] + NADH [cytosol] + NADP+ [cytosol] => 2 H+ [cytosol] + NAD+ [cytosol] + NADPH [cytosol]. NAD(P) transhydrogenase, periplasmatic (EC 1.6.1.1), no gene assigned.

Thiamine metabolism
- ATP + Thiamin => AMP + H+ + Thiamine diphosphate in the cytosol. Thiamin Pyrophosphokinase (Ec 2.7.6.2), no gene assigned.
- ATP + Thiamin monophosphate => ADP + Thiamine diphosphate in the cytosol. thiamine-phosphate kinase (EC 2.7.4.16), encoded by BN3794_RS13380.

Sulfur metabolism
- H+ + NADPH + Oxidized thioredoxin <=> NADP+ + Reduced thioredoxin in the cytosol. Thioredoxin reductase (EC 1.8.1.9), encoded by BN3794_RS07550 or BN3794_RS14000 or BN3794_RS06695 or BN3794_RS01405.

CoA catabolism
- N-[(R)-pantothenoyl]-L-cysteinate + ATP <=> N-((R)-4-Phosphopantothenoyl)-L-cysteine + ADP + H+ in the cytosol. ATP:Pantothenate 4-Phosphotransferase (EC 2.7.1.33), encoded by BN3794_RS00905.